Pathway: Aminobenzoate degradation - Steroidobacter denitrificans
KEGG pathway sdf00627
Organism: Steroidobacter denitrificans (Prokaryotes > Bacteria > other Gammaproteobacteria > Steroidobacter)
The steps and any description are KEGG's general ones. This genome's genes are matched to them by orthology.
Class: Metabolism > Xenobiotics biodegradation and metabolism

[Reactions]
* Benzoyl phosphate => Benzoate. Benzoyl phosphate + H2O <=> Benzoate + Orthophosphate (R01421, EC 3.6.1.7). Catalysed by acylphosphatase: ACG33_04170.
* Links Ferulate and Feruloyl-CoA. Ferulate + CoA + ATP <=> Feruloyl-CoA + Products of ATP breakdown (R05744, EC 6.2.1.34). Catalysed by trans-feruloyl-CoA synthase: ACG33_11805.
* Phenol => 4-Hydroxybenzoate. 4-Hydroxybenzoate <=> Phenol + CO2 (R01238, EC 4.1.1.61). Catalysed by flavin prenyltransferase: ACG33_11385.
* Gallate => 1,2,3-Trihydroxybenzene. Gallate <=> 1,2,3-Trihydroxybenzene + CO2 (R03247, EC 4.1.1.59). Catalysed by gallate decarboxylase subunit C: ACG33_11345.
